L-cysteine biosynthesis in Enterococcus italicus DSM 15952

Class: Amino-acid biosynthesis. Proteins placed by automatic annotation (unreviewed entries).

Sub-pathway: L-cysteine from L-serine
Step 1 of 2: serine O-acetyltransferase (EC 2.3.1.30). Genes: cysE (HMPREF9088_0773, E6LEI3)
  L-serine + acetyl-CoA = O-acetyl-L-serine + CoA [RHEA:24560]
Step 2 of 2: cysteine synthase (EC 2.5.1.47). Genes: cysK (HMPREF9088_1305, E6LG15)
  O-acetyl-L-serine + hydrogen sulfide = L-cysteine + acetate [RHEA:14829]
